Nucleotide Salvage Pathway in Marinomonas ushuaiensis DSM 15871
Subsystem of EMBL GEMs Marinomonas ushuaiensis DSM 15871, a genome-scale metabolic model of Marinomonas ushuaiensis DSM 15871. It holds 112 reactions and 73 genes.
The model file names no subsystems; reactions are grouped by the subsystem or pathway that their identifiers have in BiGG, VMH, KEGG or MetaCyc, so a group may be only a fragment of its pathway.

1. 2',3'-cyclic-nucleotide phosphodiesterase (UMP) (periplasm), EC 3.1.4.16
   2',3'-Cyclic UMP + H2O -> 3'-UMP + H+  (periplasm)
   Genes: WP_036163691.1

2. 3'-nucleotidase (UMP) (periplasm), EC 3.1.3.6
   3'-UMP + H2O -> Phosphate + Uridine  (periplasm)
   Genes: WP_036163691.1

3. 2',3'-cyclic-nucleotide phosphodiesterase (CMP) (periplasm), EC 3.1.4.16
   2',3'-Cyclic CMP + H2O -> 3'-cmp + H+  (periplasm)
   Genes: WP_036163691.1

4. 3'-nucleotidase (CMP) (periplasm), EC 3.1.3.6
   3'-cmp + H2O -> Cytidine + Phosphate  (periplasm)
   Genes: WP_036163691.1

5. 2',3'-cyclic-nucleotide phosphodiesterase (AMP) (periplasm), EC 3.1.4.16
   2',3'-Cyclic AMP + H2O -> 3'-AMP + H+  (periplasm)
   Genes: WP_036163691.1

6. 3'-nucleotidase (AMP) (periplasm), EC 3.1.3.6
   3'-AMP + H2O -> Adenosine + Phosphate  (periplasm)
   Genes: WP_036163691.1

7. 2',3'-cyclic-nucleotide phosphodiesterase (GMP) (periplasm), EC 3.1.4.16
   2',3'-Cyclic GMP + H2O -> 3'-GMP + H+  (periplasm)
   Genes: WP_036163691.1

8. 3'-nucleotidase (GMP) (periplasm), EC 3.1.3.6
   3'-GMP + H2O -> Guanosine + Phosphate  (periplasm)
   Genes: WP_036163691.1

9. Adenylate kinase, EC 2.7.4.3
   AMP + ATP <-> 2 ADP  (cytosol)
   Genes: WP_036161762.1

10. Adentylate kinase (GTP), EC 2.7.4.4
   AMP + GTP <-> ADP + GDP  (cytosol)
   Genes: WP_036161762.1

11. Adenylate cyclase, EC 4.6.1.1
   ATP -> CAMP + Diphosphate  (cytosol)
   Genes: WP_036160210.1

12. 3',5'-cyclic-nucleotide phosphodiesterase, EC 3.1.4.53
   CAMP + H2O -> AMP + H+  (cytosol)
   Genes: WP_036157449.1 or WP_036159337.1 or WP_036162195.1 or WP_036163170.1 or WP_084035523.1

13. Adenine phosphoribosyltransferase, EC 2.4.2.8
   Adenine + 5-Phospho-alpha-D-ribose 1-diphosphate -> AMP + Diphosphate  (cytosol)
   Genes: WP_036159826.1

14. Ap4A synthetase, EC 2.7.7
   2 ATP + H+ -> P1,P4-Bis(5'-adenosyl) tetraphosphate + Diphosphate  (cytosol)
   Genes: WP_036162943.1

15. Ap4A hydrolase, EC 3.6.1.41
   P1,P4-Bis(5'-adenosyl) tetraphosphate + H2O -> 2 ADP + 2 H+  (cytosol)
   Genes: WP_036162093.1

16. ATP amine hydrolysis (spontaneous), EC 3.5.4.18
   ATP + H+ + H2O -> ITP + Ammonium  (cytosol)
   Genes: none (spontaneous)

17. Adentylate kinase (ITP)
   AMP + ITP <-> ADP + IDP  (cytosol)
   Genes: WP_036161762.1

18. Nucleoside-triphosphatase (ITP), EC 3.6.1.5
   H2O + ITP -> H+ + IDP + Phosphate  (cytosol)
   Genes: WP_036159841.1 or WP_036162454.1

19. Nucleoside triphosphate pyrophosphorylase (itp), EC 3.6.1.8
   H2O + ITP -> H+ + IMP + Diphosphate  (cytosol)
   Genes: WP_036157411.1 or WP_036160847.1

20. 5'-nucleotidase (IMP), EC 3.1.3.5
   H2O + IMP -> Inosine + Phosphate  (cytosol)
   Genes: WP_036157431.1 or WP_036161868.1

21. Inosine hydrolase, EC 3.2.2.8
   H2O + Inosine -> Hypoxanthine + D-Ribose  (cytosol)
   Genes: WP_036160357.1

22. Hypoxanthine dehydrogenase, EC 1.17.1.4
   H2O + Hypoxanthine + Nicotinamide adenine dinucleotide -> H+ + Nicotinamide adenine dinucleotide - reduced + Xanthine  (cytosol)
   Genes: WP_036157524.1 or WP_051436014.1 or (WP_036160472.1 and WP_036160475.1)

23. Xanthine dehydrogenase, EC 1.17.1.4
   H2O + Nicotinamide adenine dinucleotide + Xanthine -> H+ + Nicotinamide adenine dinucleotide - reduced + Urate  (cytosol)
   Genes: WP_036157524.1 or WP_051436014.1 or (WP_036160472.1 and WP_036160475.1)

24. Xanthine phosphoribosyltransferase, EC 2.4.2.8
   5-Phospho-alpha-D-ribose 1-diphosphate + Xanthine -> Diphosphate + Xanthosine 5'-phosphate  (cytosol)
   Genes: WP_036158893.1

25. 5'-nucleotidase (XMP), EC 3.1.3.5
   H2O + Xanthosine 5'-phosphate -> Phosphate + Xanthosine  (cytosol)
   Genes: WP_036157431.1 or WP_036161868.1 or WP_036163691.1

26. Xanthosine hydrolase, EC 3.2.2.1
   H2O + Xanthosine -> D-Ribose + Xanthine  (cytosol)
   Genes: WP_036160357.1

27. Hypoxanthine phosphoribosyltransferase (Hypoxanthine), EC 2.4.2.8
   Hypoxanthine + 5-Phospho-alpha-D-ribose 1-diphosphate -> IMP + Diphosphate  (cytosol)
   Genes: WP_036158893.1 or WP_036163494.1

28. Purine-nucleoside phosphorylase (Deoxyinosine), EC 2.4.2.4
   Deoxyinosine + Phosphate <-> 2-Deoxy-D-ribose 1-phosphate + Hypoxanthine  (cytosol)

29. Deoxyuridine phosphorylase, EC 2.4.2.4
   Deoxyuridine + Phosphate <-> 2-Deoxy-D-ribose 1-phosphate + Uracil  (cytosol)

30. Uracil phosphoribosyltransferase, EC 2.4.2.9
   5-Phospho-alpha-D-ribose 1-diphosphate + Uracil -> Diphosphate + UMP  (cytosol)
   Genes: WP_036158452.1 or WP_036161357.1

31. 5'-nucleotidase (UMP), EC 3.1.3.5
   H2O + UMP -> Phosphate + Uridine  (cytosol)
   Genes: WP_036157431.1 or WP_036159842.1 or WP_036161868.1 or WP_036163691.1

32. Uridine kinase  ATPUridine, EC 2.7.1.48
   ATP + Uridine -> ADP + H+ + UMP  (cytosol)
   Genes: WP_036161852.1 or WP_036162223.1

33. UMP kinase, EC 2.7.4.4
   ATP + UMP <-> ADP + UDP  (cytosol)
   Genes: WP_036163309.1 or WP_051436197.1

34. Uridine kinase (GTP:Uridine), EC 2.7.1.48
   GTP + Uridine -> GDP + H+ + UMP  (cytosol)
   Genes: WP_036161852.1 or WP_036162223.1

35. Insosine kinase, EC 2.7.1.73
   ATP + Inosine -> ADP + H+ + IMP  (cytosol)
   Genes: WP_036163979.1

36. Cytosine deaminase, EC 3.5.4.1
   Cytosine + H+ + H2O -> Ammonium + Uracil  (cytosol)
   Genes: WP_036162390.1 or WP_036163912.1

37. Cytidylate kinase (CMP), EC 2.7.4.25
   ATP + CMP <-> ADP + CDP  (cytosol)
   Genes: WP_036163309.1

38. Nucleoside-diphosphate kinase (ATP:CDP), EC 2.7.4.6
   ATP + CDP <-> ADP + CTP  (cytosol)
   Genes: WP_024022239.1 or WP_036161762.1

39. Nucleoside-triphosphatase (CTP), EC 3.6.1.5
   CTP + H2O -> CDP + H+ + Phosphate  (cytosol)
   Genes: WP_036160847.1 or WP_036162454.1

40. Ribonucleoside-diphosphate reductase (CDP), EC 1.17.4.1
   CDP + Reduced thioredoxin -> DCDP + H2O + Oxidized thioredoxin  (cytosol)
   Genes: WP_036160346.1 or WP_036163895.1 or (WP_036160764.1 and WP_036160767.1) or (WP_036160346.1 and WP_036160764.1 and WP_036160767.1) or (WP_036160764.1 and WP_036160767.1 and WP_036163895.1)

41. Cytidylate kinase (dCMP), EC 2.7.4.25
   ATP + DCMP <-> ADP + DCDP  (cytosol)
   Genes: WP_036163309.1

42. Nucleoside-diphosphate kinase (ATP:dCDP), EC 2.7.4.6
   ATP + DCDP <-> ADP + DCTP  (cytosol)
   Genes: WP_024022239.1 or WP_036161762.1

43. DCTP deaminase, EC 3.5.4.13
   DCTP + H+ + H2O -> DUTP + Ammonium  (cytosol)
   Genes: WP_036160374.1

44. DUTP diphosphatase, EC 3.6.1.23
   DUTP + H2O -> DUMP + H+ + Diphosphate  (cytosol)
   Genes: WP_036158518.1 or WP_036160847.1

45. 5'-nucleotidase (dUMP), EC 3.1.3.89
   DUMP + H2O -> Deoxyuridine + Phosphate  (cytosol)
   Genes: WP_036157431.1 or WP_036159842.1 or WP_036161868.1 or WP_036163691.1

46. Deoxyuridine kinase (ATP:Deoxyuridine), EC 2.7.1.21
   ATP + Deoxyuridine -> ADP + DUMP + H+  (cytosol)
   Genes: WP_036160275.1

47. Thymidylate synthase, EC 2.1.1.45
   DUMP + 5,10-Methylenetetrahydrofolate -> 7,8-Dihydrofolate + DTMP  (cytosol)
   Genes: WP_036162711.1

48. DTMP kinase, EC 2.7.4.9
   ATP + DTMP <-> ADP + DTDP  (cytosol)
   Genes: WP_036159765.1

49. Nucleoside-diphosphate kinase (ATP:dTDP), EC 2.7.4.6
   ATP + DTDP <-> ADP + DTTP  (cytosol)
   Genes: WP_024022239.1 or WP_036161762.1

50. Nucleoside triphosphate pyrophosphorylase (dttp), EC 3.6.1.19
   DTTP + H2O -> DTMP + H+ + Diphosphate  (cytosol)
   Genes: WP_084035598.1

51. 5'-nucleotidase (dTMP), EC 3.1.3.89
   DTMP + H2O -> Phosphate + Thymidine  (cytosol)
   Genes: WP_036157431.1 or WP_036159842.1 or WP_036161868.1 or WP_036163691.1

52. Thymidine kinase (ATP:thymidine), EC 2.7.1.21
   ATP + Thymidine -> ADP + DTMP + H+  (cytosol)
   Genes: WP_036160275.1

53. Uridylate kinase (dUMP), EC 2.7.4.9
   ATP + DUMP <-> ADP + DUDP  (cytosol)
   Genes: WP_036159765.1

54. Nucleoside-diphosphate kinase (ATP:dUDP), EC 2.7.4.6
   ATP + DUDP <-> ADP + DUTP  (cytosol)
   Genes: WP_024022239.1 or WP_036161762.1

55. Nucleoside triphosphate pyrophosphorylase (dctp), EC 3.6.1.65
   DCTP + H2O -> DCMP + H+ + Diphosphate  (cytosol)
   Genes: WP_084035598.1

56. 5'-nucleotidase (dCMP), EC 3.1.3.89
   DCMP + H2O -> Deoxycytidine + Phosphate  (cytosol)
   Genes: WP_036157431.1 or WP_036161868.1 or WP_036163691.1

57. Deoxycytidine deaminase, EC 3.5.4.5
   Deoxycytidine + H+ + H2O -> Deoxyuridine + Ammonium  (cytosol)
   Genes: WP_036158550.1

58. Nucleoside triphosphate pyrophosphorylase (ctp), EC 3.6.1.8
   CTP + H2O -> CMP + H+ + Diphosphate  (cytosol)
   Genes: WP_084035598.1

59. Diguanylate cyclase
   2 GTP -> 2 Diphosphate + Cyclic diguanosine monophosphate  (cytosol)
   Genes: WP_036157492.1 or WP_036158025.1 or WP_036159521.1 or WP_036159788.1 or WP_036159998.1 or WP_036161058.1 or WP_036161363.1 or WP_036161686.1 or WP_036161710.1 or WP_036162127.1 or WP_036162508.1 or WP_036162677.1 or WP_036163033.1 or WP_051436009.1 or WP_051436224.1

60. GTP amine hydrolysis (spontaneous)
   GTP + H+ + H2O -> Ammonium + XTP  (cytosol)
   Genes: none (spontaneous)

61. Nucleoside triphosphate pyrophosphorylase (xtp), EC 3.6.1.66
   H2O + XTP -> H+ + Diphosphate + Xanthosine 5'-phosphate  (cytosol)
   Genes: WP_036157411.1 or WP_036160847.1

62. Linear diguanylate phosphodiesterase
   H2O + 5-Phosphoguanylyl(3->5)guanosine -> 2 GMP + H+  (cytosol)

63. Guanylate kinase (GMP:ATP), EC 2.7.4.8
   ATP + GMP <-> ADP + GDP  (cytosol)
   Genes: WP_036158995.1

64. 5'-nucleotidase (GMP), EC 3.1.3.5
   GMP + H2O -> Guanosine + Phosphate  (cytosol)
   Genes: WP_036157431.1 or WP_036161868.1 or WP_036163691.1

65. Guanosine kinase, EC 2.7.1.73
   ATP + Guanosine -> ADP + GMP + H+  (cytosol)
   Genes: WP_036163979.1

66. Purine-nucleoside phosphorylase (Guanosine), EC 2.4.2.15
   Guanosine + Phosphate <-> Guanine + Alpha-D-Ribose 1-phosphate  (cytosol)

67. Guanine deaminase, EC 3.5.4.3
   Guanine + H+ + H2O -> Ammonium + Xanthine  (cytosol)
   Genes: WP_036160468.1 or WP_036162399.1

68. Guanine phosphoribosyltransferase, EC 2.4.2.8
   Guanine + 5-Phospho-alpha-D-ribose 1-diphosphate -> GMP + Diphosphate  (cytosol)
   Genes: WP_036158893.1 or WP_036163494.1

69. Malonic semialdehyde reductase, EC 1.1.1.298
   H+ + Malonate semialdehyde + Nicotinamide adenine dinucleotide phosphate - reduced -> 3-Hydroxypropanoate + Nicotinamide adenine dinucleotide phosphate  (cytosol)
   Genes: WP_036163669.1 or WP_084035606.1

70. Nucleoside-diphosphate kinase (ATP:GDP), EC 2.7.4.6
   ATP + GDP <-> ADP + GTP  (cytosol)
   Genes: WP_024022239.1 or WP_036161762.1

71. Nucleoside-diphosphate kinase (ATP:UDP), EC 2.7.4.6
   ATP + UDP <-> ADP + UTP  (cytosol)
   Genes: WP_024022239.1 or WP_036161762.1

72. Nucleoside triphosphate pyrophosphorylase (utp), EC 3.6.1.8
   H2O + UTP -> H+ + Diphosphate + UMP  (cytosol)
   Genes: WP_036160847.1 or WP_084035598.1

73. Nicotinate-nucleotide adenylyltransferase, EC 2.7.7.18
   ATP + H+ + Nicotinate D-ribonucleotide <-> Deamino-NAD+ + Diphosphate  (cytosol)
   Genes: WP_036162648.1 or WP_036163301.1

74. 5'-nucleotidase (XMP), EC 3.1.3.5
   H2O + Xanthosine 5'-phosphate -> Phosphate + Xanthosine  (periplasm)
   Genes: WP_036157431.1

75. 5'-nucleotidase (IMP), EC 3.1.3.5
   H2O + IMP -> Inosine + Phosphate  (periplasm)
   Genes: WP_036157431.1

76. 5'-nucleotidase (dIMP) (periplasm)
   DIMP + H2O -> Deoxyinosine + Phosphate  (periplasm)
   Genes: WP_036157431.1

77. 5'-nucleotidase (dUMP), EC 3.1.3.89
   DUMP + H2O -> Deoxyuridine + Phosphate  (periplasm)
   Genes: WP_036157431.1

78. 5'-nucleotidase (UMP), EC 3.1.3.5
   H2O + UMP -> Phosphate + Uridine  (periplasm)
   Genes: WP_036157431.1

79. 5'-nucleotidase (dCMP), EC 3.1.3.89
   DCMP + H2O -> Deoxycytidine + Phosphate  (periplasm)
   Genes: WP_036157431.1

80. 5'-nucleotidase (CMP), EC 3.1.3.91
   CMP + H2O -> Cytidine + Phosphate  (cytosol)
   Genes: WP_036157431.1 or WP_036161868.1 or WP_036163691.1

81. Cytidine deaminase, EC 3.5.4.5
   Cytidine + H+ + H2O -> Ammonium + Uridine  (cytosol)
   Genes: WP_036158550.1

82. ATP:cytidine 5'-phosphotransferase, EC 2.7.1.48
   ATP + Cytidine -> ADP + CMP + H+  (cytosol)
   Genes: WP_036161852.1 or WP_036162223.1

83. Cytidine kinase (GTP), EC 2.7.1.48
   Cytidine + GTP -> CMP + GDP + H+  (cytosol)
   Genes: WP_036161852.1 or WP_036162223.1

84. 5'-nucleotidase (CMP), EC 3.1.3.91
   CMP + H2O -> Cytidine + Phosphate  (periplasm)
   Genes: WP_036157431.1

85. 5'-nucleotidase (dTMP), EC 3.1.3.89
   DTMP + H2O -> Phosphate + Thymidine  (periplasm)
   Genes: WP_036157431.1

86. 5'-nucleotidase (dAMP), EC 3.1.3.89
   DAMP + H2O -> Deoxyadenosine + Phosphate  (periplasm)
   Genes: WP_036157431.1

87. 5'-nucleotidase (AMP), EC 3.1.3.5
   AMP + H2O -> Adenosine + Phosphate  (cytosol)
   Genes: WP_036157431.1 or WP_036161868.1 or WP_036163691.1

88. Adenosine deaminase, EC 3.5.4.4
   Adenosine + H+ + H2O -> Inosine + Ammonium  (cytosol)
   Genes: WP_036159461.1

89. Adenosine kinase, EC 2.7.1.74
   Adenosine + ATP -> ADP + AMP + H+  (cytosol)
   Genes: WP_036161762.1

90. 5'-nucleotidase (AMP), EC 3.1.3.5
   AMP + H2O -> Adenosine + Phosphate  (periplasm)
   Genes: WP_036157431.1

91. 5'-nucleotidase (dGMP), EC 3.1.3.89
   DGMP + H2O -> Deoxyguanosine + Phosphate  (periplasm)
   Genes: WP_036157431.1

92. 5'-nucleotidase (GMP), EC 3.1.3.5
   GMP + H2O -> Guanosine + Phosphate  (periplasm)
   Genes: WP_036157431.1

93. Nucleoside-triphosphatase (GTP), EC 3.6.5.6
   GTP + H2O -> GDP + H+ + Phosphate  (cytosol)
   Genes: WP_036160847.1 or WP_036162454.1

94. Nucleoside triphosphate pyrophosphorylase (gtp), EC 3.6.1.8
   GTP + H2O -> GMP + H+ + Diphosphate  (cytosol)
   Genes: WP_036160847.1 or WP_036162519.1 or WP_084035598.1

95. Nucleoside triphosphate pyrophosphorylase (atp), EC 3.6.1.8
   ATP + H2O -> AMP + H+ + Diphosphate  (cytosol)
   Genes: WP_084035598.1

96. Nucleoside triphosphate tripolyhydrolase
   GTP + H2O -> Guanosine + Inorganic triphosphate  (cytosol)
   Genes: WP_036157986.1 or WP_084035582.1

97. Ribonucleoside-diphosphate reductase (ADP), EC 1.17.4.1
   ADP + Reduced thioredoxin -> DADP + H2O + Oxidized thioredoxin  (cytosol)
   Genes: WP_036160346.1 or WP_036163895.1 or (WP_036160764.1 and WP_036160767.1) or (WP_036160346.1 and WP_036160764.1 and WP_036160767.1) or (WP_036160764.1 and WP_036160767.1 and WP_036163895.1)

98. Deoxyadenylate kinase, EC 2.7.4.3
   ATP + DAMP <-> ADP + DADP  (cytosol)
   Genes: WP_036161762.1 or WP_036162097.1

99. Nucleoside-diphosphate kinase (ATP:dADP), EC 2.7.4.6
   ATP + DADP <-> ADP + DATP  (cytosol)
   Genes: WP_024022239.1 or WP_036161762.1

100. DATP amine hydrolysis (spontaneous)
   DATP + H+ + H2O -> DITP + Ammonium  (cytosol)
   Genes: none (spontaneous)

101. Nucleoside triphosphate pyrophosphorylase (ditp), EC 3.6.1.66
   DITP + H2O -> DIMP + H+ + Diphosphate  (cytosol)
   Genes: WP_036157411.1

102. 5'-nucleotidase (dIMP)
   DIMP + H2O -> Deoxyinosine + Phosphate  (cytosol)
   Genes: WP_036161868.1

103. Nucleoside triphosphate pyrophosphorylase (datp), EC 3.6.1.19
   DATP + H2O -> DAMP + H+ + Diphosphate  (cytosol)
   Genes: WP_084035598.1

104. 5'-nucleotidase (dAMP), EC 3.1.3.89
   DAMP + H2O -> Deoxyadenosine + Phosphate  (cytosol)
   Genes: WP_036157431.1 or WP_036161868.1 or WP_036163691.1

105. Deoxyadenosine deaminase, EC 3.5.4.4
   Deoxyadenosine + H+ + H2O -> Deoxyinosine + Ammonium  (cytosol)
   Genes: WP_036159461.1

106. Ribonucleoside-diphosphate reductase (GDP), EC 1.17.4.1
   GDP + Reduced thioredoxin -> DGDP + H2O + Oxidized thioredoxin  (cytosol)
   Genes: WP_036160346.1 or WP_036163895.1 or (WP_036160764.1 and WP_036160767.1) or (WP_036160346.1 and WP_036160764.1 and WP_036160767.1) or (WP_036160764.1 and WP_036160767.1 and WP_036163895.1)

107. Deoxyguanylate kinase (dGMP:ATP), EC 2.7.4.8
   ATP + DGMP <-> ADP + DGDP  (cytosol)
   Genes: WP_036158995.1

108. Nucleoside-diphosphate kinase (ATP:dGDP), EC 2.7.4.6
   ATP + DGDP <-> ADP + DGTP  (cytosol)
   Genes: WP_024022239.1 or WP_036161762.1

109. Nucleoside triphosphate pyrophosphorylase (dgtp), EC 3.6.1.19
   DGTP + H2O -> DGMP + H+ + Diphosphate  (cytosol)
   Genes: WP_036160847.1 or WP_036162519.1 or WP_084035598.1

110. 5'-nucleotidase (dGMP), EC 3.1.3.89
   DGMP + H2O -> Deoxyguanosine + Phosphate  (cytosol)
   Genes: WP_036157431.1 or WP_036161868.1 or WP_036163691.1

111. Nucleoside triphosphate tripolyhydrolase, EC 3.1.5.1
   DGTP + H2O -> Deoxyguanosine + Inorganic triphosphate  (cytosol)
   Genes: WP_036157986.1 or WP_084035582.1

112. Ribonucleoside-diphosphate reductase (UDP), EC 1.17.4.1
   Reduced thioredoxin + UDP -> DUDP + H2O + Oxidized thioredoxin  (cytosol)
   Genes: WP_036160346.1 or WP_036163895.1 or (WP_036160764.1 and WP_036160767.1) or (WP_036160346.1 and WP_036160764.1 and WP_036160767.1) or (WP_036160764.1 and WP_036160767.1 and WP_036163895.1)

Genes: WP_036163691.1, WP_036159461.1, WP_036161762.1, WP_036160210.1, WP_036159826.1, WP_036162093.1, WP_036162943.1, WP_036162390.1, WP_036163912.1, WP_036158550.1, WP_036161852.1, WP_036162223.1, WP_036163309.1, WP_036162097.1, WP_036160374.1, WP_036158995.1, WP_036157492.1, WP_036158025.1, WP_036159521.1, WP_036159788.1, WP_036159998.1, WP_036161058.1, WP_036161363.1, WP_036161686.1, WP_036161710.1, WP_036162127.1, WP_036162508.1, WP_036162677.1, WP_036163033.1, WP_051436009.1, WP_051436224.1, WP_036159765.1, WP_036160275.1, WP_036158518.1, WP_036160847.1, WP_036163979.1, WP_036160468.1, WP_036162399.1, WP_036158893.1, WP_036163494.1, WP_036157524.1, WP_051436014.1, WP_036160472.1, WP_036160475.1, WP_036160357.1, WP_036163669.1, WP_084035606.1, WP_024022239.1, WP_036162648.1, WP_036163301.1, WP_036157431.1, WP_036159842.1, WP_036161868.1, WP_036159841.1, WP_036162454.1, WP_036162519.1, WP_084035598.1, WP_036157411.1, WP_036157986.1, WP_084035582.1, WP_036157449.1, WP_036159337.1, WP_036162195.1, WP_036163170.1, WP_084035523.1, WP_036160346.1, WP_036163895.1, WP_036160764.1, WP_036160767.1, WP_036162711.1, WP_051436197.1, WP_036158452.1, WP_036161357.1